Organism: Galbibacter marinus. Proteins placed by automatic annotation (unreviewed entries).

Member: tRNA (guanine(46)-N(7))-methyltransferase (EC 2.1.1.33). Genes: trmB (I215_07262, K2PVF6)
  guanosine(46) in tRNA + S-adenosyl-L-methionine = N(7)-methylguanosine(46) in tRNA + S-adenosyl-L-homocysteine [RHEA:42708]

Pathway: N(7)-methylguanine-tRNA biosynthesis (trna modification) in Galbibacter marinus.
